Protein modification > glycosylation > N-linked glycosylation > dolichol-phosphate-linked oligosaccharide precursor assembly > UDP-N-acetylglucosamine-phosphate transferase (ALG7)
Oryza alta, MapMan bin assignment (PLAZA 5.0)

Identifier: 18.1.1.4.1
Parent bin: Protein modification > glycosylation > N-linked glycosylation > dolichol-phosphate-linked oligosaccharide precursor assembly

Genes assigned to this bin (2):
- GWHGAZTO045440
- GWHGAZTO092918
